Phosphate and sulfur in Sedimentitalea nanhaiensis DSM 24252
Subsystem of EMBL GEMs Sedimentitalea nanhaiensis DSM 24252, a genome-scale metabolic model of Sedimentitalea nanhaiensis DSM 24252. It holds 3 reactions.
The model file names no subsystems; reactions are grouped by the subsystem or pathway that their identifiers have in BiGG, VMH, KEGG or MetaCyc, so a group may be only a fragment of its pathway.

reaction | equation | compartment | EC | gene rule | PMID
FDMO_1: FmnRD dependent monooxygenase  methanesulfonate | Methanesulfonate + O2 + Flavin mononucleotide reduced -> Formaldehyde + FMN + H+ + H2O + Sulfite | cytosol | - | - | -
FDMO3_1: FMN dependent monooxygenase  hexanesulfonate | O2 + Flavin mononucleotide reduced + Hexanesulfonate -> FMN + H+ + H2O + Sulfite + Hexanal | cytosol | - | - | -
FDMO4_1: FMN dependent monooxygenase  taurine | O2 + Taurine + Flavin mononucleotide reduced -> FMN + H+ + H2O + Sulfite + Aminoacetaldehyde | cytosol | - | - | -